# Lipid metabolism > glycerolipid biosynthesis > phosphatidylcholine > phosphotidyl-base N-methyltransferase

Organism: Durio zibethinus
Source: MapMan bin assignment (PLAZA 5.0)

Genes assigned to this bin (1):
- Duzib235G0063

Identifier: 5.2.5.2
Parent bin: Lipid metabolism > glycerolipid biosynthesis > phosphatidylcholine
